Gemmobacter-aquarius (paromita98/RECONSTRUCTION-OF-GENOME-SCALE-METABOLIC-MODEL): LWP-GS
Organism: Paragemmobacter aquarius
7 reactions and 4 genes.

1. 5,10-methylenetetrahydrofolate:NADP+ oxidoreductase, EC 1.5.1.5
   NADP + 5-10-Methylenetetrahydrofolate <=> NADPH + 5-10-Methenyltetrahydrofolate  (cytosol)
   Genes: NZ_CP028918_1_683826_684647 or NZ_CP028918_1_684721_685593
   KEGG R01220; MetaNetX MNXR101749

2. 5,10-Methenyltetrahydrofolate 5-hydrolase(decyclizing), EC 3.5.4.9
   H2O + 5-10-Methenyltetrahydrofolate <=> H+ + 10-Formyltetrahydrofolate  (cytosol)
   Genes: NZ_CP028918_1_683826_684647 or NZ_CP028918_1_684721_685593
   KEGG R01655; MetaNetX MNXR101748

3. carbon monoxide dehydrogenase/acetyl-CoA synthase (CODH/ACS), EC 1.2.7.4
   H+ + Acetyl-CoA + H4MPT => CoA + CO + 5-Methyl-H4MPT  (cytosol) Closed in the default model.

4. carbon-monoxide,water:ferredoxin oxidoreductase, EC 1.2.7.4
   H2O + 2 Oxidizedferredoxin + CO <=> 3 H+ + CO2 + 2 Reducedferredoxin  (cytosol)
   KEGG R07157; MetaNetX MNXR110856

5. formate dehydrogenase (ferredoxin), EC 1.17.99.7
   H+ + CO2 + 2 Reducedferredoxin => Formate + 2 Oxidizedferredoxin  (cytosol)
   Genes: NZ_CP028918_1_45478_48213

6. Formate:tetrahydrofolate ligase (ADP-forming), EC 6.3.4.3
   ATP + Formate + Tetrahydrofolate => Phosphate + ADP + 10-Formyltetrahydrofolate  (cytosol)
   Genes: NZ_CP028918_1_681757_683418
   KEGG R00943; MetaNetX MNXR99672

7. formate dehydrogenase (hydrogenase), EC 1.17.99.7
   H+ + Formate => CO2 + H2  (cytosol)
   Genes: NZ_CP028918_1_45478_48213